Pathway: Chloroalkane and chloroalkene degradation - Kocuria marina subsp. indica
KEGG pathway kii00625
Organism: Kocuria marina subsp. indica (Prokaryotes > Bacteria > Actinomycetota > Kocuria)
Projected from a reference pathway through KEGG orthologs, so not all of it need apply to this organism.
Only part of this genome's gene assignments is listed here.
Class: Metabolism > Xenobiotics biodegradation and metabolism

## Reactions
  Formaldehyde => Formate. Formaldehyde + NAD+ + H2O <=> Formate + NADH + H+ (R00604, EC 1.2.1.46). Catalysed by glutathione-independent formaldehyde dehydrogenase: KocCE7_11825.
  trans-3-Chloro-2-propene-1-ol => trans-3-Chloroallyl aldehyde. trans-3-Chloro-2-propene-1-ol + NAD+ <=> trans-3-Chloroallyl aldehyde + NADH + H+ (R05233, EC 1.1.1.1). Catalysed by alcohol dehydrogenase, propanol-preferring: KocCE7_01210.
  cis-3-Chloro-2-propene-1-ol => cis-3-Chloroallyl aldehyde. cis-3-Chloro-2-propene-1-ol + NAD+ <=> cis-3-Chloroallyl aldehyde + NADH + H+ (R05234, EC 1.1.1.1). Catalysed by alcohol dehydrogenase, propanol-preferring: KocCE7_01210.
